One subsystem of 1965230.3 (emmamglass/ProbioticsAndWomensHealth), a genome-scale metabolic model of Saezia sanguinis: 22 reactions and 28 genes.
The model file names no subsystems; reactions are grouped by the subsystem or pathway that their identifiers have in BiGG, VMH, KEGG or MetaCyc, so a group may be only a fragment of its pathway.
The model names genes by KEGG entries, such as ibu:IB211_01531. These are probably homologs, not this organism's own genes.

1. (S)-4-Amino-5-oxopentanoate 4,5-aminomutase, EC 5.4.3.8
   L-Glutamate1-semialdehyde <-> 5-Aminolevulinate  (cytosol)
   Genes: ibu:IB211_01531 or nfa:NFA_14400

2. 5-Aminolevulinate hydro-lyase(adding 5-aminolevulinate and, EC 4.2.1.24
   2 5-Aminolevulinate -> Porphobilinogen + 2 H2O + H+  (cytosol)
   Genes: clb:Clo1100_0959

3. (4-[2-carboxyethyl]-3-[carboxymethyl]pyrrol-2-yl)methyltransferase (hydrolysing), EC 2.5.1.61, 4.3.1.8
   H2O + 4 Porphobilinogen -> Hydroxymethylbilane + 4 NH3  (cytosol)
   Genes: amon:H9L24_21415

4. Hydroxymethylbilane hydro-lyase(cyclizing), EC 4.2.1.75
   Hydroxymethylbilane <-> H2O + UroporphyrinogenIII  (cytosol)
   Genes: rhf:EUB48_17565

5. Uroporphyrinogen Methyltransferase, EC 2.1.1.107
   UroporphyrinogenIII + 2 S-Adenosyl-L-methionine <-> Precorrin 2 + 2 S-Adenosyl-homocysteine + H+  (cytosol)
   Genes: hpr:PARA_04980 or pap:PSPA7_2597 or rdp:RD2015_3719

6. S-Adenosyl-L-Methionine:Cobalt-Precorrin-5B (C1)-Methyltransferase, EC 2.1.1.195
   Cobalt-precorrin 5B + S-Adenosyl-L-methionine <-> Cobalt-precorrin 6 + S-Adenosyl-homocysteine + H+  (cytosol)
   Genes: pth:PTH_0951 or fpa:FPR_29210

7. precorrin-6A reductase, EC 1.3.1.54
   NADPH + 2 H+ + Cobalt-precorrin 6 <-> Cobalt-precorrin 6B + NADP  (cytosol)
   Genes: cacn:RN83_02680

8. S-Adenosyl-L-methionine:uroporphyrin-III C-methyltransferase, EC 1.3.1.76
   NAD + Precorrin 2 <-> NADH + 2 H+ + Sirohydrochlorin  (cytosol)
   Genes: pap:PSPA7_2597

9. Anaerobic Cobalt Chelatase, EC 4.99.1.3
   Co2+ + Sirohydrochlorin <-> Cobalt-precorrin 2 + 2 H+  (cytosol)
   Genes: kal:KALB_1452 or spyg:YGS_C1P0358

10. Sirohydrochlorin Ferrochelatase, EC 4.99.1.4
   Sirohydrochlorin + Fe2+ <-> Siroheme + 2 H+  (cytosol)
   Genes: pap:PSPA7_2597

11. Uroporphyrinogen Iii Decarboxylase, EC 4.1.1.37
   4 H+ + UroporphyrinogenIII -> 4 CO2 + CoproporphyrinogenIII  (cytosol)
   Genes: hsz:ACP92_21760

12. Coproporphyrinogen-Iii:S-Adenosyl-L-Methionine Oxidoreductase(Decarboxylating), EC 1.3.98.3, 1.3.99.22
   CoproporphyrinogenIII + 2 S-Adenosyl-L-methionine <-> 2 L-Methionine + ProtoporphyrinogenIX + 2 5'-Deoxyadenosine + 2 CO2  (cytosol)
   Genes: tro:trd_1436 or csr:Cspa_c34350 or dts:BI380_09770

13. protoporphyrinogen IX:menaquinone oxidoreductase, EC 1.3.5.3
   ProtoporphyrinogenIX + 3 mql7 <-> Protoporphyrin + 3 Menaquinol  (cytosol)
   Genes: lpv:HYN51_09515

14. FCLT, EC 4.99.1.1
   Protoporphyrin + Fe2+ <-> Heme + 2 H+  (cytosol)
   Genes: hyn:F9K07_18650

15. Heme O Biosynthesis, EC 2.5.1.-
   H2O + Heme + Farnesyldiphosphate <-> hemeO + PPi + H+  (cytosol)
   Genes: mbah:HYN46_05555

16. Magnesium-protoporphyrin IX chelatase, EC 6.6.1.1
   Mg + H2O + ATP + Protoporphyrin <-> Mg-protoporphyrin IX + ADP + Phosphate + 3 H+  (cytosol)
   Genes: tid:Thein_1998 or mka:MK0192

17. Coproporphyrinogen Iii Oxidase, EC 1.3.3.3
   O2 + 2 H+ + CoproporphyrinogenIII -> 2 H2O + 2 CO2 + ProtoporphyrinogenIX  (cytosol)
   Genes: vff:VITFI_CDS1780

18. Ferroxidase, Iron Ii:Oxygen Oxidoreductase, EC 1.16.3.1
   O2 + 4 H+ + 4 Fe2+ <-> 4 fe3 + 2 H2O  (cytosol)
   Genes: mxa:MXAN_3420 or magq:MGMAQ_2172 or rhy:RD110_21260

19. CobT, EC 2.4.2.21
   Dimethylbenzimidazole + Nicotinate ribonucleotide <-> H+ + Niacin + alpha-Ribazole 5'-phosphate  (cytosol)
   Genes: bpl:BURPS1106A_1037

20. alpha-ribazole 5-phosphate phosphatase, EC 3.1.3.73
   alpha-Ribazole 5'-phosphate + H2O -> alpha-Ribazole + Phosphate  (cytosol)
   Genes: kre:GWK63_00375

21. precorrin-6Y:NADP+ oxidoreductase, EC 1.3.1.54
   Precorrin 6B + NADP <-> Precorrin 6A + NADPH + H+  (cytosol)
   Genes: cacn:RN83_02680

22. RXN-10642, EC 4.1.1.37
   UroporphyrinogenI + 4 H+ -> CoproporphyrinogenI + 4 CO2  (cytosol)
   Genes: hsz:ACP92_21760

Genes: ibu:IB211_01531, nfa:NFA_14400, clb:Clo1100_0959, hpr:PARA_04980, pap:PSPA7_2597, rdp:RD2015_3719, hyn:F9K07_18650, tro:trd_1436, csr:Cspa_c34350, dts:BI380_09770, kal:KALB_1452, spyg:YGS_C1P0358, kre:GWK63_00375, mxa:MXAN_3420, magq:MGMAQ_2172, rhy:RD110_21260, tid:Thein_1998, mka:MK0192, lpv:HYN51_09515, bpl:BURPS1106A_1037, amon:H9L24_21415, pth:PTH_0951, fpa:FPR_29210, cacn:RN83_02680, hsz:ACP92_21760, vff:VITFI_CDS1780, rhf:EUB48_17565, mbah:HYN46_05555

Subsystem: Porphyrin and chlorophyll metabolism